MapMan bin: Enzyme classification > EC_4 lyases > EC_4.3 carbon-nitrogen lyase
Species: Manihot esculenta
Database: MapMan bin assignment (MapMan store resource 540)
Identifier: 50.4.3
Parent bin: Enzyme classification > EC_4 lyases

Genes assigned to this bin (10):
LOC110622963 manes.04g039600 LOC110621689 LOC110627152 LOC110603507 LOC110626750 LOC110621077 LOC110610787 LOC110616971 LOC110629980
